EMBL GEMs Zimmermannella alba NBRC 15616: Fatty Acid Metabolism
Organism: Zimmermannella alba NBRC 15616
3 reactions and 1 gene.
The model file names no subsystems; reactions are grouped by the subsystem or pathway that their identifiers have in BiGG, VMH, KEGG or MetaCyc, so a group may be only a fragment of its pathway.

- ATP + 9 Coenzyme A + 7 Flavin adenine dinucleotide oxidized + 8 H2O + 8 Nicotinamide adenine dinucleotide + Octadecenoate (n-C18:1) => 9 Acetyl-CoA + AMP + 7 Flavin adenine dinucleotide reduced + 8 H+ + 8 Nicotinamide adenine dinucleotide - reduced + Diphosphate in the cytosol. FAO10, no gene assigned.
- Dodecanoate (n-C12:0) + 3 H+ + Malonyl-CoA + 2 Nicotinamide adenine dinucleotide phosphate - reduced => CO2 + Coenzyme A + H2O + 2 Nicotinamide adenine dinucleotide phosphate + Tetradecanoate (n-C14:0) in the cytosol. Fatty acid synthase  n C140 (EC 2.3.1.85), encoded by WP_066078770.1.
- 3 H+ + Malonyl-CoA + 2 Nicotinamide adenine dinucleotide phosphate - reduced + Octadecanoate (n-C18:0) => CO2 + Coenzyme A + H2O + 2 Nicotinamide adenine dinucleotide phosphate + Arachidic acid in the cytosol. FAS200, no gene assigned.